SMNDC1: predicted functional interactions
Reactome functional interaction network. Organism: Homo sapiens.

SMNDC1 has a predicted functional interaction (classifier score) with HABP4 (0.89), PRPF38B (0.88), SUGP2 (0.90).